Lipoprotein biosynthesis (diacylglyceryl transfer) in Pantoea rodasii

Class: Protein modification. Proteins placed by automatic annotation (unreviewed entries).

Member: phosphatidylglycerol--prolipoprotein diacylglyceryl transferase (EC 2.5.1.145). Genes: lgt (PRCB_21330, A0A2M9W8D1)
  L-cysteinyl-[prolipoprotein] + a 1,2-diacyl-sn-glycero-3-phospho-(1'-sn-glycerol) = an S-1,2-diacyl-sn-glyceryl-L-cysteinyl-[prolipoprotein] + sn-glycerol 1-phosphate + H(+) [RHEA:56712]
